One subsystem of AGORA2 Bacillus endophyticus 2102, a genome-scale metabolic model of Bacillus endophyticus 2102, version 2.01: 19 reactions and 20 genes.

1. S-adenosylmethione:2-demthylmenaquinole methyltransferase (menaquinone 8), EC 2.1.1.163
   2-Demethylmenaquinol 8 + S-Adenosyl-L-methionine → S-Adenosyl-L-homocysteine + H+ + Menaquinol 8  (cytosol)
   Genes: 1196029.3.peg.1197 or 1196029.3.peg.3657

2. S-adenosylmethione:2-demthylmenaquinone methyltransferase (menaquinone 8)
   2-Demethylmenaquinone 8 + S-Adenosyl-L-methionine ⇌ S-Adenosyl-L-homocysteine + H+ + Menaquinone 8  (cytosol)
   Genes: 1196029.3.1197.peg

3. 2-heptaprenyl-1,4-naphthoquinone methyltransferase (EC 2.1.1.163), EC 2.1.1.-
   S-Adenosyl-L-methionine + Demethylphylloquinone ⇌ S-Adenosyl-L-homocysteine + H+ + phylloquinone  (cytosol)
   Genes: g.25385.CDS.3392 or g.25385.CDS.2385 or g.25385.CDS.1698

4. Hydroxybenzoate octaprenyltransferase, EC 2.5.1.39
   4-hydroxybenzoate + all-trans-Octaprenyl diphosphate → 3-Octaprenyl-4-hydroxybenzoate + Diphosphate  (cytosol)

5. Octaprenyl-hydroxybenzoate decarboxylase, EC 4.1.1.-
   3-Octaprenyl-4-hydroxybenzoate + H+ → 2-Octaprenylphenol + CO2  (cytosol)
   Genes: 1196029.3.peg.2828 and (1196029.3.peg.2829 or 1196029.3.peg.347 or 1196029.3.peg.371)

6. 2-Octaprenylphenol hydroxylase (anaerobic)
   2-Octaprenylphenol + 2 ATP + 3 H2O + NAD+ → 2-Octaprenyl-6-hydroxyphenol + 2 ADP + 3 H+ + NADH + 2 phosphate  (cytosol)

7. 2-octaprenyl-6-hydroxyphenol methylase, EC 2.1.1.222, 2.1.1.64
   2-Octaprenyl-6-hydroxyphenol + S-Adenosyl-L-methionine → 2-Octaprenyl-6-methoxyphenol + S-Adenosyl-L-homocysteine + H+  (cytosol)

8. 2-octaprenyl-6-methoxyphenol hydroxylase (anaerobic), EC 1.14.13.-
   2-Octaprenyl-6-methoxyphenol + 2 ATP + 3 H2O + NAD+ → 2-Octaprenyl-6-methoxy-1,4-benzoquinol + 2 ADP + 3 H+ + NADH + 2 phosphate  (cytosol)

9. 2-Octaprenyl-6-methoxy-benzoquinol methylase, EC 2.1.1.201
   2-Octaprenyl-6-methoxy-1,4-benzoquinol + S-Adenosyl-L-methionine → 2-Octaprenyl-3-methyl-6-methoxy- 1,4-benzoquinol + S-Adenosyl-L-homocysteine + H+  (cytosol)
   Genes: 1196029.3.peg.1197 or 1196029.3.peg.3657

10. 2-Octaprenyl-3-methyl-6-methoxy-1,4-benzoquinol hydroxylase (anaerobic), EC 1.14.13.-
   2-Octaprenyl-3-methyl-6-methoxy- 1,4-benzoquinol + 2 ATP + 3 H2O + NAD+ → 2-Octaprenyl-3-methyl-5-hydroxy-6-methoxy-1,4-benzoquinol + 2 ADP + 3 H+ + NADH + 2 phosphate  (cytosol)

11. 3-Dimethylubiquinonol 3-methyltransferase, EC 2.1.1.64
   2-Octaprenyl-3-methyl-5-hydroxy-6-methoxy-1,4-benzoquinol + S-Adenosyl-L-methionine → S-Adenosyl-L-homocysteine + H+ + Ubiquinol-8  (cytosol)

12. isochorismate synthase, EC 5.4.99.6
   chorismate ⇌ Isochorismate  (cytosol)
   Genes: 1196029.3.579.peg

13. 2-succinyl-5-enolpyruvyl-6-hydroxy-3-cyclohexene-1-carboxylic-acid synthase, EC 2.2.1.9
   2-Oxoglutarate + H+ + Isochorismate → 2-Succinyl-5-enolpyruvyl-6-hydroxy-3-cyclohexene-1-carboxylate + CO2  (cytosol)
   Genes: 1196029.3.580.peg

14. 2-succinyl-6-hydroxy-2,4-cyclohexadiene-1-carboxylate synthase, EC 4.2.99.20
   2-Succinyl-5-enolpyruvyl-6-hydroxy-3-cyclohexene-1-carboxylate → 2-Succinyl-6-hydroxy-2,4-cyclohexadiene-1-carboxylate + Pyruvate  (cytosol)
   Genes: 1196029.3.581.peg

15. O-succinylbenzoate-CoA synthase, EC 4.2.1.-
   2-Succinyl-6-hydroxy-2,4-cyclohexadiene-1-carboxylate → H2O + o-Succinylbenzoate  (cytosol)
   Genes: 1196029.3.584.peg or 1196029.3.1983.peg or 1196029.3.4907.peg

16. o-succinylbenzoate-CoA ligase, EC 6.2.1.26
   ATP + CoA + o-Succinylbenzoate → AMP + Diphosphate + O-Succinylbenzoyl-CoA  (cytosol)
   Genes: 1196029.3.583.peg

17. 1,4-dihydroxy-2-naphthoyl-CoA synthase
   H+ + O-Succinylbenzoyl-CoA → 1,4-Dihydroxy-2-naphthoyl-CoA + H2O  (cytosol)
   Genes: 1196029.3.peg.582

18. naphthoate synthase, EC 4.1.3.36
   O-Succinylbenzoyl-CoA → CoA + 1,4-Dihydroxy-2-naphthoate  (cytosol)
   Genes: 1196029.3.582.peg

19. 1,4-dihydroxy-2-naphthoate octaprenyltransferase
   1,4-Dihydroxy-2-naphthoate + all-trans-Octaprenyl diphosphate → 2-Demethylmenaquinone 8 + CO2 + H+ + Diphosphate  (cytosol)
   Genes: 1196029.3.578.peg

Subsystem: Ubiquinone and other terpenoid-quinone biosynthesis